Pathway: Protein export - Candidatus Contubernalis alkaliaceticus
KEGG pathway calk03060
Organism: Candidatus Contubernalis alkaliaceticus (Prokaryotes > Bacteria > other Bacillota > Contubernalis)
Derived from the reference map by orthology, which does not show that the pathway is active here.
Class: Genetic Information Processing > Folding, sorting and degradation

Genes
  secY (HUE98_01985): preprotein translocase subunit SecY [K03076]
  secE (HUE98_15330): preprotein translocase subunit SecE [K03073]
  secG (HUE98_01050): preprotein translocase subunit SecG [K03075]
  secD (HUE98_12780): protein translocase subunit SecD [K03072]
  secF (HUE98_12775): protein translocase subunit SecF [K03074]
  yajC (HUE98_11210): preprotein translocase subunit YajC [K03210]
  HUE98_17565: YidC/Oxa1 family membrane protein insertase [K03217]
  secA (HUE98_00920): preprotein translocase subunit SecA [K03070; EC 7.4.2.8]
  ffh (HUE98_11950): signal recognition particle protein [K03106; EC 3.6.5.4]
  ftsY (HUE98_11965): signal recognition particle-docking protein FtsY [K03110]
  HUE98_11265: twin-arginine translocase TatA/TatE family subunit [K03116]
  HUE98_15545: twin-arginine translocase TatA/TatE family subunit [K03116]
  tatC (HUE98_15550): twin-arginine translocase subunit TatC [K03118]
  lepB (HUE98_11920): signal peptidase I [K03100; EC 3.4.21.89]
  lepB (HUE98_14690): signal peptidase I [K03100; EC 3.4.21.89]
  lspA (HUE98_12480): signal peptidase II [K03101; EC 3.4.23.36]
